A KEGG organism pathway
Organism: Protaetiibacter intestinalis (Prokaryotes > Bacteria > Actinomycetota > Protaetiibacter)
Projected from a reference pathway through KEGG orthologs, so not all of it need apply to this organism.

## Reaction sequence 1
1. Acetyl-CoA + Oxaloacetate <=> Citrate. Citrate + CoA <=> Acetyl-CoA + H2O + Oxaloacetate (R00351, EC 2.3.3.1, 2.3.3.5). Catalysed by citrate synthase: D7I47_09675; 2-methylcitrate synthase: D7I47_11000.
2. Citrate <=> Isocitrate. Citrate <=> cis-Aconitate + H2O (R01325, EC 4.2.1.3). Catalysed by aconitate hydratase A / 2-methylisocitrate dehydratase: acnA (D7I47_13450). Then: Isocitrate <=> cis-Aconitate + H2O (R01900, EC 4.2.1.3). Catalysed by aconitate hydratase A / 2-methylisocitrate dehydratase: acnA. Alternatively: Citrate <=> Isocitrate (R01324, EC 4.2.1.3). Catalysed by aconitate hydratase A / 2-methylisocitrate dehydratase: acnA.
3. Isocitrate => 2-Oxoglutarate. Isocitrate + NADP+ <=> Oxalosuccinate + NADPH + H+ (R01899, EC 1.1.1.42). Catalysed by isocitrate dehydrogenase: D7I47_03855. Then: Oxalosuccinate <=> 2-Oxoglutarate + CO2 (R00268, EC 1.1.1.42). Catalysed by isocitrate dehydrogenase: D7I47_03855. Alternatively: Isocitrate + NADP+ <=> 2-Oxoglutarate + CO2 + NADPH + H+ (R00267, EC 1.1.1.42). Catalysed by isocitrate dehydrogenase: D7I47_03855.
4. 2-Oxoglutarate + Enzyme N6-(lipoyl)lysine => [Dihydrolipoyllysine-residue succinyltransferase] S-succinyldihydrolipoyllysine. 2-Oxoglutarate + Thiamin diphosphate <=> 3-Carboxy-1-hydroxypropyl-ThPP + CO2 (R00621, EC 1.2.4.2). Catalysed by multifunctional 2-oxoglutarate metabolism enzyme: D7I47_11045. Then: 3-Carboxy-1-hydroxypropyl-ThPP + Enzyme N6-(lipoyl)lysine <=> [Dihydrolipoyllysine-residue succinyltransferase] S-succinyldihydrolipoyllysine + Thiamin diphosphate (R03316, EC 1.2.4.2). Catalysed by multifunctional 2-oxoglutarate metabolism enzyme: D7I47_11045. Alternatively: 2-Oxoglutarate + Enzyme N6-(lipoyl)lysine <=> [Dihydrolipoyllysine-residue succinyltransferase] S-succinyldihydrolipoyllysine + CO2 (R01700, EC 1.2.4.2). Catalysed by multifunctional 2-oxoglutarate metabolism enzyme: D7I47_11045.
5. [Dihydrolipoyllysine-residue succinyltransferase] S-succinyldihydrolipoyllysine <=> Succinyl-CoA + Enzyme N6-(dihydrolipoyl)lysine. Succinyl-CoA + Enzyme N6-(dihydrolipoyl)lysine <=> CoA + [Dihydrolipoyllysine-residue succinyltransferase] S-succinyldihydrolipoyllysine (R02570, EC 2.3.1.61). Catalysed by multifunctional 2-oxoglutarate metabolism enzyme: D7I47_11045.
6. Enzyme N6-(dihydrolipoyl)lysine <=> Enzyme N6-(lipoyl)lysine. Enzyme N6-(dihydrolipoyl)lysine + NAD+ <=> Enzyme N6-(lipoyl)lysine + NADH + H+ (R07618, EC 1.8.1.4). Catalysed by dihydrolipoyl dehydrogenase: lpdA (D7I47_13545).
7. Succinyl-CoA <=> Succinate. ATP + Succinate + CoA <=> ADP + Orthophosphate + Succinyl-CoA (R00405, EC 6.2.1.5). Catalysed by succinyl-CoA synthetase alpha subunit: sucD (D7I47_03940); succinyl-CoA synthetase beta subunit: D7I47_03945.
8. Succinate <=> Fumarate. Quinone + Succinate <=> Hydroquinone + Fumarate (R02164, EC 1.3.5.1). Catalysed by succinate dehydrogenase flavoprotein subunit: D7I47_02225, D7I47_08520, D7I47_10955; succinate dehydrogenase iron-sulfur subunit: D7I47_08515; succinate dehydrogenase cytochrome b subunit: sdhC (D7I47_08530); succinate dehydrogenase membrane anchor subunit: D7I47_08525.
9. Fumarate <=> (S)-Malate. (S)-Malate <=> Fumarate + H2O (R01082, EC 4.2.1.2). Catalysed by fumarate hydratase, class II: D7I47_09395.
10. (S)-Malate => Oxaloacetate. (S)-Malate + NAD+ <=> Oxaloacetate + NADH + H+ (R00342, EC 1.1.1.37). Catalysed by malate dehydrogenase: D7I47_03850. Alternatively: (S)-Malate + Quinone <=> Oxaloacetate + Hydroquinone (R00361, EC 1.1.5.4). Catalysed by malate dehydrogenase (quinone): mqo (D7I47_08205).

## Reaction sequence 2
1. Pyruvate + Thiamin diphosphate => 2-(alpha-Hydroxyethyl)thiamine diphosphate. Pyruvate + Thiamin diphosphate <=> 2-(alpha-Hydroxyethyl)thiamine diphosphate + CO2 (R00014, EC 1.2.4.1). Catalysed by pyruvate dehydrogenase E1 component: aceE (D7I47_12365).
2. 2-(alpha-Hydroxyethyl)thiamine diphosphate + Enzyme N6-(lipoyl)lysine <=> [Dihydrolipoyllysine-residue acetyltransferase] S-acetyldihydrolipoyllysine + Thiamin diphosphate (R03270, EC 1.2.4.1). Catalysed by pyruvate dehydrogenase E1 component: aceE.
3. [Dihydrolipoyllysine-residue acetyltransferase] S-acetyldihydrolipoyllysine <=> Acetyl-CoA + Enzyme N6-(dihydrolipoyl)lysine. Acetyl-CoA + Enzyme N6-(dihydrolipoyl)lysine <=> CoA + [Dihydrolipoyllysine-residue acetyltransferase] S-acetyldihydrolipoyllysine (R02569, EC 2.3.1.12). Catalysed by pyruvate dehydrogenase E2 component (dihydrolipoyllysine-residue acetyltransferase): sucB (D7I47_13550).
- Alternative to steps 1-3: Pyruvate => Acetyl-CoA. Pyruvate + CoA + NAD+ <=> Acetyl-CoA + CO2 + NADH + H+ (R00209, EC 1.2.1.104). Catalysed by pyruvate dehydrogenase E1 component: aceE; dihydrolipoyl dehydrogenase: lpdA; pyruvate dehydrogenase E2 component (dihydrolipoyllysine-residue acetyltransferase): sucB.
4. Enzyme N6-(dihydrolipoyl)lysine <=> Enzyme N6-(lipoyl)lysine. Reaction R07618 (lpdA), as in step 6 of reaction sequence 1.

## Further reactions
- Oxaloacetate => Phosphoenolpyruvate. GTP + Oxaloacetate <=> GDP + Phosphoenolpyruvate + CO2 (R00431, EC 4.1.1.32). Catalysed by phosphoenolpyruvate carboxykinase (GTP): D7I47_03010.
- Oxaloacetate => Phosphoenolpyruvate. ITP + Oxaloacetate <=> IDP + Phosphoenolpyruvate + CO2 (R00726, EC 4.1.1.32). Catalysed by phosphoenolpyruvate carboxykinase (GTP): D7I47_03010.
- Pyruvate => Oxaloacetate. ATP + Pyruvate + HCO3- <=> ADP + Orthophosphate + Oxaloacetate (R00344, EC 6.4.1.1). Catalysed by pyruvate carboxylase: D7I47_13810.

The pathway described above: Citrate cycle (TCA cycle) - Protaetiibacter intestinalis
KEGG pathway lyd00020
Class: Metabolism > Carbohydrate metabolism

The citrate cycle (TCA cycle, Krebs cycle) is an important aerobic pathway for the final steps of the oxidation of carbohydrates and fatty acids. The cycle starts with acetyl-CoA, the activated form of acetate, derived from glycolysis and pyruvate oxidation for carbohydrates and from beta oxidation of fatty acids. The two-carbon acetyl group in acetyl-CoA is transferred to the four-carbon compound of oxaloacetate to form the six-carbon compound of citrate. In a series of reactions two carbons in citrate are oxidized to CO2 and the reaction pathway supplies NADH for use in the oxidative phosphorylation and other metabolic processes. The pathway also supplies important precursor metabolites including 2-oxoglutarate. At the end of the cycle the remaining four-carbon part is transformed back to oxaloacetate. According to the genome sequence data, many organisms seem to lack genes for the full cycle, but contain genes for specific segments.

## Modules complete in this genome
- Citrate cycle, first carbon oxidation, oxaloacetate => 2-oxoglutarate (M00010)
- Citrate cycle, second carbon oxidation, 2-oxoglutarate => oxaloacetate (M00011)
- Gluconeogenesis, oxaloacetate => fructose-6P (M00003)
- Citrate cycle (TCA cycle, Krebs cycle) (M00009)
- Pyruvate oxidation, pyruvate => acetyl-CoA (M00307)
- Methylcitrate cycle (M00982)
